Tyrosine, Tryptophan, and Phenylalanine Metabolism in Chondromyces apiculatus DSM 436
Subsystem of EMBL GEMs Chondromyces apiculatus DSM 436, a genome-scale metabolic model of Chondromyces apiculatus DSM 436. It holds 13 reactions and 17 genes.
The model file names no subsystems; reactions are grouped by the subsystem or pathway that their identifiers have in BiGG, VMH, KEGG or MetaCyc, so a group may be only a fragment of its pathway.

1. 3-deoxy-D-arabino-heptulosonate 7-phosphate synthetase (DDPA), EC 2.5.1.54
   D-Erythrose 4-phosphate + H2O + Phosphoenolpyruvate => 2-Dehydro-3-deoxy-D-arabino-heptonate 7-phosphate + Phosphate  (cytosol)
   Genes: WP_052374363.1

2. 3-dehydroquinate synthase (DHQS), EC 4.2.3.4
   2-Dehydro-3-deoxy-D-arabino-heptonate 7-phosphate => 3-Dehydroquinate + Phosphate  (cytosol)
   Genes: WP_044246165.1 or WP_044250119.1

3. 3-dehydroquinate dehydratase, irreversible (DHQTi), EC 4.2.1.10
   3-Dehydroquinate => 3-Dehydroshikimate + H2O  (cytosol)
   Genes: WP_044237333.1 or WP_044243694.1

4. Shikimate dehydrogenase (SHK3Dr), EC 1.1.1.282
   3-Dehydroshikimate + H+ + Nicotinamide adenine dinucleotide phosphate - reduced <=> Nicotinamide adenine dinucleotide phosphate + Shikimate  (cytosol)
   Genes: WP_044242598.1 or WP_081865471.1

5. Shikimate kinase (SHKK), EC 2.7.1.71
   ATP + Shikimate => ADP + H+ + Shikimate 5-phosphate  (cytosol)
   Genes: WP_044248663.1

6. 3-phosphoshikimate 1-carboxyvinyltransferase (PSCVT), EC 2.5.1.19
   Phosphoenolpyruvate + Shikimate 5-phosphate <=> 5-O-(1-Carboxyvinyl)-3-phosphoshikimate + Phosphate  (cytosol)
   Genes: WP_044248341.1

7. Chorismate synthase (CHORS), EC 4.2.3.5
   5-O-(1-Carboxyvinyl)-3-phosphoshikimate => Chorismate + Phosphate  (cytosol)
   Genes: WP_044246111.1

8. Chorismate mutase (CHORM), EC 5.4.99.5
   Chorismate => Prephenate  (cytosol)
   Genes: WP_044241356.1 or WP_044248819.1

9. Prephenate dehydrogenase (PPND), EC 1.3.1.12
   Nicotinamide adenine dinucleotide + Prephenate => 3-(4-Hydroxyphenyl)pyruvate + CO2 + Nicotinamide adenine dinucleotide - reduced  (cytosol)
   Genes: WP_044241356.1 or WP_044248341.1

10. Tyrosine transaminase (TYRTA), EC 2.6.1.1, 2.6.1.5, 2.6.1.57
   2-Oxoglutarate + L-Tyrosine <=> 3-(4-Hydroxyphenyl)pyruvate + L-Glutamate  (cytosol)
   Genes: WP_044237608.1 or WP_044250066.1 or WP_052376709.1 or WP_081865189.1

11. Phenylalanine transaminase (PHETA1), EC 2.6.1.9
   2-Oxoglutarate + L-Phenylalanine <=> L-Glutamate + Phenylpyruvate  (cytosol)
   Genes: WP_044235110.1 or WP_044237608.1 or WP_044250066.1 or WP_052376709.1 or WP_081865189.1

12. Prephenate dehydratase (PPNDH), EC 4.2.1.91
   H+ + Prephenate => CO2 + H2O + Phenylpyruvate  (cytosol)
   Genes: WP_044248819.1

13. Quinate dehydrogenase (QUINDH), EC 1.1.1.282
   Nicotinamide adenine dinucleotide + Quinate <=> 3-Dehydroquinate + 2 H+ + Nicotinamide adenine dinucleotide - reduced  (cytosol)
   Genes: WP_081865471.1

Genes: WP_044241356.1, WP_044248819.1, WP_044246111.1, WP_052374363.1, WP_044246165.1, WP_044250119.1, WP_044237333.1, WP_044243694.1, WP_044235110.1, WP_044237608.1, WP_044250066.1, WP_052376709.1, WP_081865189.1, WP_044248341.1, WP_081865471.1, WP_044242598.1, WP_044248663.1